Receptor: ephb3a
Organism: Danio rerio

Ligands in cell-cell communication lists:
efnb1: listed by CellChatDB, ConnectomeDB2025; EPHB signalling; cell-cell contact; inferred from the human pair; PMID 15114347, 22568954
efnb2a (Ephrin-B2a): listed by CellChatDB, ConnectomeDB2025; EPHB signalling; cell-cell contact; inferred from the human pair; PMID 15114347, 22568954
efnb3b: listed by CellChatDB, ConnectomeDB2025; EPHB signalling; cell-cell contact; inferred from the human pair; PMID 15114347, 22568954, 9484836
efna4: listed by ConnectomeDB2025; inferred from the human pair; PMID 22568954
efnb2b: listed by CellChatDB; EPHB signalling; cell-cell contact; PMID 15114347
efnb3a: listed by CellChatDB; EPHB signalling; cell-cell contact; PMID 15114347